# One carbon pool by folate - Aureibacter tunicatorum
KEGG pathway atk00670
Organism: Aureibacter tunicatorum (Prokaryotes > Bacteria > Bacteroidota > Aureibacter)
The steps and any description are KEGG's general ones. This genome's genes are matched to them by orthology.
Class: Metabolism > Metabolism of cofactors and vitamins

C1-unit interconversion, prokaryotes (module M00140, complete in this genome)
1) Tetrahydrofolate <=> 5,10-Methylenetetrahydrofolate. 5,10-Methylenetetrahydrofolate + Glycine + H2O <=> Tetrahydrofolate + L-Serine (R00945, EC 2.1.2.1). Catalysed by glycine hydroxymethyltransferase: glyA (AUTU_01020).
2) 5,10-Methylenetetrahydrofolate <=> 5,10-Methenyltetrahydrofolate. 5,10-Methylenetetrahydrofolate + NADP+ <=> 5,10-Methenyltetrahydrofolate + NADPH (R01220, EC 1.5.1.5). Catalysed by methylenetetrahydrofolate dehydrogenase (NADP+) / methenyltetrahydrofolate cyclohydrolase: folD (AUTU_21770).
3) 5,10-Methenyltetrahydrofolate <=> 10-Formyltetrahydrofolate. 5,10-Methenyltetrahydrofolate + H2O <=> 10-Formyltetrahydrofolate + H+ (R01655, EC 3.5.4.9). Catalysed by methylenetetrahydrofolate dehydrogenase (NADP+) / methenyltetrahydrofolate cyclohydrolase: folD.
4) 10-Formyltetrahydrofolate <=> Tetrahydrofolate. Tetrahydrofolate + Formate + ATP <=> ADP + Orthophosphate + 10-Formyltetrahydrofolate (R00943, EC 6.3.4.3). Catalysed by formate--tetrahydrofolate ligase: fhs (AUTU_25440).

Methionine degradation (module M00035, partly present)
1) L-Methionine => S-Adenosyl-L-methionine. Orthophosphate + Diphosphate + S-Adenosyl-L-methionine <=> ATP + L-Methionine + H2O (R00177, EC 2.5.1.6). Catalysed by S-adenosylmethionine synthetase: metK (AUTU_05760).
2) S-Adenosyl-L-methionine => S-Adenosyl-L-homocysteine. S-Adenosyl-L-methionine + DNA cytosine <=> S-Adenosyl-L-homocysteine + 5-Methylcytosine in DNA (R04858, EC 2.1.1.37). Catalysed by DNA (cytosine-5)-methyltransferase 1: hpaIIM (AUTU_09490), AUTU_19410.
3) S-Adenosyl-L-homocysteine => L-Homocysteine. S-Adenosyl-L-homocysteine + H2O <=> Adenosine + L-Homocysteine (R00192, EC 3.13.2.1). Catalysed by adenosylhomocysteinase: ahcY (AUTU_02890).
4) L-Serine + L-Homocysteine => L-Cystathionine. Reaction R01290. No gene is listed for this step.

Further reactions
  5-Methyltetrahydrofolate <=> Tetrahydrofolate. 5-Methyltetrahydrofolate + L-Homocysteine <=> Tetrahydrofolate + L-Methionine (R00946, EC 2.1.1.13). Catalysed by 5-methyltetrahydrofolate--homocysteine methyltransferase: metH (AUTU_06290).
  Tetrahydrofolate <=> 5,10-Methylenetetrahydrofolate. [Protein]-S8-aminomethyldihydrolipoyllysine + Tetrahydrofolate <=> Dihydrolipoylprotein + 5,10-Methylenetetrahydrofolate + Ammonia (R04125, EC 2.1.2.10). Catalysed by glycine cleavage system T protein (aminomethyltransferase): gcvT (AUTU_17610).
  5,10-Methylenetetrahydrofolate <=> Dihydrofolate. dUMP + 5,10-Methylenetetrahydrofolate <=> Dihydrofolate + dTMP (R02101, EC 2.1.1.45). Catalysed by thymidylate synthase: thyA (AUTU_22650).
  Dihydrofolate <=> Tetrahydrofolate. Tetrahydrofolate + NAD+ <=> Dihydrofolate + NADH + H+ (R00936, EC 1.5.1.3). Catalysed by dihydrofolate reductase: folA (AUTU_11750), AUTU_47230.
  Dihydrofolate <=> Tetrahydrofolate. Tetrahydrofolate + NADP+ <=> Dihydrofolate + NADPH + H+ (R00939, EC 1.5.1.3). Catalysed by dihydrofolate reductase: folA, AUTU_47230.
  5,10-Methylenetetrahydrofolate => 5-Methyltetrahydrofolate. 5-Methyltetrahydrofolate + NAD+ <=> 5,10-Methylenetetrahydrofolate + NADH + H+ (R07168, EC 1.5.1.54). Catalysed by methylenetetrahydrofolate reductase (NADH): metF (AUTU_38090).
  5,10-Methenyltetrahydrofolate => Folinic acid. Folinic acid <=> 5,10-Methenyltetrahydrofolate + H2O (R02300, EC 2.1.2.10). Catalysed by glycine cleavage system T protein (aminomethyltransferase): gcvT.
  Folinic acid => 5,10-Methenyltetrahydrofolate. ATP + Folinic acid + H+ <=> ADP + Orthophosphate + 5,10-Methenyltetrahydrofolate (R02301, EC 6.3.3.2). Catalysed by 5-formyltetrahydrofolate cyclo-ligase: ygfA (AUTU_06630).
  5,10-Methenyltetrahydrofolate => Tetrahydrofolate. 5'-Phosphoribosylglycinamide + 5,10-Methenyltetrahydrofolate + H2O <=> 5'-Phosphoribosyl-N-formylglycinamide + Tetrahydrofolate (R04326, EC 2.1.2.2). Catalysed by phosphoribosylglycinamide formyltransferase 1: purN (AUTU_09080).
  10-Formyltetrahydrofolate <=> Tetrahydrofolate. 10-Formyltetrahydrofolate + 5'-Phosphoribosylglycinamide <=> Tetrahydrofolate + 5'-Phosphoribosyl-N-formylglycinamide (R04325, EC 2.1.2.2). Catalysed by phosphoribosylglycinamide formyltransferase 1: purN.
  10-Formyltetrahydrofolate <=> Tetrahydrofolate. 10-Formyltetrahydrofolate + 1-(5'-Phosphoribosyl)-5-amino-4-imidazolecarboxamide <=> Tetrahydrofolate + 1-(5'-Phosphoribosyl)-5-formamido-4-imidazolecarboxamide (R04560, EC 2.1.2.3). Catalysed by phosphoribosylaminoimidazolecarboxamide formyltransferase / IMP cyclohydrolase: purH (AUTU_09090).
  Folate => Tetrahydrofolate. Tetrahydrofolate + 2 NAD+ <=> Folate + 2 NADH + 2 H+ (R00937, EC 1.5.1.3). Catalysed by dihydrofolate reductase: folA, AUTU_47230.
  Folate => Tetrahydrofolate. Tetrahydrofolate + 2 NADP+ <=> Folate + 2 NADPH + 2 H+ (R00940, EC 1.5.1.3). Catalysed by dihydrofolate reductase: folA, AUTU_47230.
  Folate <=> Dihydrofolate. Dihydrofolate + NAD+ <=> Folate + NADH + H+ (R02235, EC 1.5.1.3). Catalysed by dihydrofolate reductase: folA, AUTU_47230.
  Folate <=> Dihydrofolate. Dihydrofolate + NADP+ <=> Folate + NADPH + H+ (R02236, EC 1.5.1.3). Catalysed by dihydrofolate reductase: folA, AUTU_47230.

Other genes on the map
  gcvP (AUTU_36300): glycine dehydrogenase (aminomethyl-transferring) [K00281; EC 1.4.4.2]
  lpdA2 (AUTU_35720): dihydrolipoyl dehydrogenase [K00382; EC 1.8.1.4]
  lpdA1 (AUTU_38590): dihydrolipoyl dehydrogenase [K00382; EC 1.8.1.4]
  gcvH (AUTU_02530): glycine cleavage system H protein [K02437]

Modules complete in this genome
  Tetrahydrofolate biosynthesis, GTP => THF (M00126)
  C1-unit interconversion, prokaryotes (M00140)
  Glycine cleavage system (M00621)
